A KEGG organism pathway
Organism: Natrarchaeobaculum sulfurireducens AArc-Mg (Prokaryotes > Archaea > Methanobacteriota > Natrarchaeobaculum)
Genes are placed on KEGG's reference pathway by orthology. The organism may not use every step.

Reaction sequence 1 (genes listed for only part of it)
(1) D-Galactose => alpha-D-Galactose. Reaction R10619. No gene is listed for this step.
(2) alpha-D-Galactose => alpha-D-Galactose 1-phosphate. Reaction R01092. No gene is listed for this step.
(3) alpha-D-Galactose 1-phosphate + UDP-glucose <=> UDP-alpha-D-galactose + D-Glucose 1-phosphate. UDP-glucose + alpha-D-Galactose 1-phosphate <=> D-Glucose 1-phosphate + UDP-alpha-D-galactose (R00955, EC 2.7.7.12). Catalysed by UDPglucose--hexose-1-phosphate uridylyltransferase: AArcMg_0340.
(4) UDP-alpha-D-galactose <=> UDP-glucose. UDP-glucose <=> UDP-alpha-D-galactose (R00291, EC 5.1.3.2). Catalysed by UDP-glucose 4-epimerase: AArcMg_3318, AArcMg_1201.

Further reactions
  D-Galactonate => 2-Dehydro-3-deoxy-D-galactonate. D-Galactonate <=> 2-Dehydro-3-deoxy-D-galactonate + H2O (R03033, EC 4.2.1.140). Catalysed by gluconate/galactonate dehydratase: AArcMg_3063.
  alpha-D-Glucose <=> alpha-D-Glucose 6-phosphate. ATP + alpha-D-Glucose <=> ADP + alpha-D-Glucose 6-phosphate (R01786, EC 2.7.1.2). Catalysed by glucokinase: AArcMg_1754.
  D-Glucose 1-phosphate <=> alpha-D-Glucose 6-phosphate (R00959, EC 5.4.2.2). Catalysed by phosphomannomutase / phosphoglucomutase: AArcMg_0365.

The pathway described above: Galactose metabolism - Natrarchaeobaculum sulfurireducens AArc-Mg
KEGG pathway nag00052
Class: Metabolism > Carbohydrate metabolism
